CMP-3-deoxy-D-manno-octulosonate biosynthesis in Franzmannia pantelleriensis

Class: Nucleotide-sugar biosynthesis. Proteins placed by automatic annotation (unreviewed entries).

Sub-pathway: CMP-3-deoxy-D-manno-octulosonate from 3-deoxy-D-manno-octulosonate and CTP
Step 1 of 1: 3-deoxy-manno-octulosonate cytidylyltransferase (EC 2.7.7.38). Genes: kdsB (SAMN05192555_107230, A0A1G9NS04)
  3-deoxy-alpha-D-manno-oct-2-ulosonate + CTP = CMP-3-deoxy-beta-D-manno-octulosonate + diphosphate [RHEA:23448]
